One subsystem of EMBL GEMs Deinococcus indicus DR1, a genome-scale metabolic model of Deinococcus indicus DR1: 7 reactions and 9 genes.
The model file names no subsystems; reactions are grouped by the subsystem or pathway that their identifiers have in BiGG, VMH, KEGG or MetaCyc, so a group may be only a fragment of its pathway.

1. Alanine racemase, EC 5.1.1.1
   L-Alanine <=> D-Alanine  (cytosol)
   Genes: WP_088249862.1

2. L-alanine transaminase, EC 2.6.1.2
   2-Oxoglutarate + L-Alanine <=> L-Glutamate + Pyruvate  (cytosol)
   Genes: WP_088247357.1

3. Aspartate transaminase, EC 2.6.1.1
   2-Oxoglutarate + L-Aspartate <=> L-Glutamate + Oxaloacetate  (cytosol)
   Genes: WP_088247593.1 or WP_088247616.1 or WP_088248514.1

4. E L-alanine-alpha-keto acid aminotransferase, EC 2.6.1.12
   L-Alanine + Oxaloacetate <=> L-Aspartate + Pyruvate  (cytosol)
   Genes: WP_088247968.1

5. Asparagine synthase (glutamine-hydrolysing), EC 6.3.5.4
   L-Aspartate + ATP + L-Glutamine + H2O => AMP + L-Asparagine + L-Glutamate + H+ + Diphosphate  (cytosol)
   Genes: WP_088249423.1

6. L-asparaginase, EC 3.5.1.38
   L-Asparagine + H2O => L-Aspartate + Ammonium  (cytosol)
   Genes: WP_088249516.1

7. L-aspartate oxidase, EC 1.4.3.2
   L-Aspartate + H2O + O2 => Hydrogen peroxide + Ammonium + Oxaloacetate  (cytosol)
   Genes: WP_088247747.1

Subsystem: Alanine and Aspartate Metabolism